Carbohydrate-active enzymes of one genome, by CAZy family (locus or protein name [GenBank protein]).
Glycoside Hydrolases (GH) in 11 proteins; GlycosylTransferases (GT) in 21 proteins; Carbohydrate Esterases (CE) in 1 proteins; Carbohydrate-Binding Modules (CBM) in 5 proteins

GH1 (1): FOC56_02835 (LacG) [QKW68295.1]
GH13 (2): FOC56_05570 [QKW67166.1]; FOC56_10245 (TreC) [QKW68027.1]
GH32 (1): FOC56_03540 [QKW66812.1]
GH73 (5): FOC56_07680 [QKW67562.1]; FOC56_04395 [QKW66937.1]; FOC56_02310 [QKW66590.1]; FOC56_00605 [QKW66268.1]; FOC56_07590 [QKW67546.1]
GHnc (2): FOC56_03285 [QKW66768.1]; FOC56_01690 [QKW66473.1]
GT2 (6): FOC56_10985 [QKW68158.1]; FOC56_09215 [QKW67859.1]; FOC56_10810 [QKW68127.1]; FOC56_08970 [QKW67812.1]; FOC56_09230 [QKW67862.1]; FOC56_01070 [QKW66353.1]
GT4 (5): FOC56_01120 [QKW66363.1]; FOC56_02065 [QKW66542.1]; FOC56_00725 [QKW66290.1]; FOC56_00535 (GtfA) [QKW66255.1]; FOC56_05770 (BshA) [QKW67205.1]
GT8 (2): FOC56_00540 (GtfB) [QKW66256.1]; FOC56_09570 (fragment) [QKW67918.1]
GT26 (1): FOC56_09250 [QKW67865.1]
GT28 (2): FOC56_05935 [QKW67236.1]; FOC56_08015 [QKW67627.1]
GT51 (3): FOC56_05810 [QKW67213.1]; FOC56_03895 (SgtB) [QKW66879.1]; FOC56_04570 [QKW66972.1]
GT119 (2): FOC56_07290 [QKW67487.1]; FOC56_03340 [QKW66779.1]
CE9 (1): FOC56_11505 (NagA) [QKW68248.1]
CBM50 (3): FOC56_05670 (EbpS) [QKW67185.1]; FOC56_00815 [QKW66306.1]; FOC56_08730 [QKW67765.1]
CBM50+CBM50 (1): FOC56_09140 [QKW67844.1]
CBM50+CBM50+CBM50 (1): FOC56_10300 [QKW68035.1]

The entry described above is Staphylococcus hominis FDAARGOS_748.